Protein homeostasis > ubiquitin-proteasome system > 26S proteasome > 19S regulatory particle > non-ATPase components > regulatory component RPN12
Secale cereale, MapMan bin assignment (PLAZA 5.0)

Identifier: 19.2.5.2.2.11
Parent bin: Protein homeostasis > ubiquitin-proteasome system > 26S proteasome > 19S regulatory particle > non-ATPase components

Genes assigned to this bin (5):
GWHGASIY008224, GWHGASIY008257, GWHGASIY010511, GWHGASIY010515, GWHGASIY018096
